# D-Amino acid metabolism - Desulfosarcina alkanivorans
KEGG pathway dalk00470
Organism: Desulfosarcina alkanivorans (Prokaryotes > Bacteria > Thermodesulfobacteriota > Desulfosarcina)
Projected from a reference pathway through KEGG orthologs, so not all of it need apply to this organism.
Class: Metabolism > Metabolism of other amino acids

[Reactions]
  D-Ornithine <=> 5-Amino-2-oxopentanoic acid. D-Ornithine + 2-Oxo acid <=> 5-Amino-2-oxopentanoic acid + D-Amino acid (R02459, EC 2.6.1.21). Catalysed by D-alanine transaminase: DSCA_60430.
  D-Arginine <=> 5-Guanidino-2-oxopentanoate. D-Arginine + 2-Oxo acid <=> 5-Guanidino-2-oxopentanoate + D-Amino acid (R02924, EC 2.6.1.21). Catalysed by D-alanine transaminase: DSCA_60430.
  L-Alanine <=> D-Alanine (R00401, EC 5.1.1.1). Catalysed by alanine racemase: alr1 (DSCA_60410).
  D-Alanine <=> Pyruvate. D-Alanine + 2-Oxoglutarate <=> Pyruvate + D-Glutamate (R01148, EC 2.6.1.21). Catalysed by D-alanine transaminase: DSCA_60430.
  D-Alanine => D-Alanyl-D-alanine. ATP + 2 D-Alanine <=> ADP + Orthophosphate + D-Alanyl-D-alanine (R01150, EC 6.3.2.4). Catalysed by D-alanine-D-alanine ligase: DSCA_22790, ddl (DSCA_60830).
  D-Alanine <=> Pyruvate. D-Amino acid + Pyruvate <=> 2-Oxo acid + D-Alanine (R01344, EC 2.6.1.21). Catalysed by D-alanine transaminase: DSCA_60430.
  L-Aspartate <=> D-Aspartate (R00491, EC 5.1.1.13). Catalysed by aspartate racemase: DSCA_38990.
  D-Glutamine => D-Glutamate. D-Glutamine + H2O <=> D-Glutamate + Ammonia (R01579, EC 3.5.1.2). Catalysed by phosphoribosylformylglycinamidine synthase subunit PurQ / glutaminase: purQ (DSCA_64820).
  D-Glutamate => UDP-N-acetylmuramoyl-L-alanyl-D-glutamate. ATP + UDP-N-acetylmuramoyl-L-alanine + D-Glutamate <=> ADP + Orthophosphate + UDP-N-acetylmuramoyl-L-alanyl-D-glutamate (R02783, EC 6.3.2.9). Catalysed by UDP-N-acetylmuramoylalanine--D-glutamate ligase: murD (DSCA_58220).
  N-Acetyl-D-glutamate <=> N-Acetyl-L-glutamate (R13097, EC 5.1.1.25). Catalysed by L-Ala-D/L-Glu epimerase / N-acetyl-D-glutamate racemase: DSCA_42630.
  L-Glutamate <=> D-Glutamate (R00260, EC 5.1.1.3). Catalysed by glutamate racemase: DSCA_22780.
  L-Ornithine <=> D-Ornithine (R00672, EC 5.1.1.12). Catalysed by ornithine racemase: DSCA_55390.
  D-Phenylalanine => Phenylpyruvate. D-Phenylalanine + H2O + Quinone <=> Phenylpyruvate + Ammonia + Hydroquinone (R01374, EC 1.4.5.1). Catalysed by D-amino-acid dehydrogenase: dadA (DSCA_17050).
  D-Phenylalanine <=> Phenylpyruvate. D-Phenylalanine + 2-Oxoglutarate <=> Phenylpyruvate + D-Glutamate (R01582, EC 2.6.1.21). Catalysed by D-alanine transaminase: DSCA_60430.
  D-Cysteine => Pyruvate. D-Cysteine + H2O <=> Hydrogen sulfide + Ammonia + Pyruvate (R01874, EC 4.4.1.15). Catalysed by D-cysteine desulfhydrase: DSCA_23640.
  L-Proline <=> D-Proline (R01255, EC 5.1.1.4). Catalysed by proline racemase: prdF (DSCA_17950), DSCA_46930, DSCA_61850.
  LL-2,6-Diaminoheptanedioate <=> meso-2,6-Diaminoheptanedioate (R02735, EC 5.1.1.7). Catalysed by diaminopimelate epimerase: dapF (DSCA_00940).
  meso-2,6-Diaminoheptanedioate => L-Lysine. meso-2,6-Diaminoheptanedioate <=> L-Lysine + CO2 (R00451, EC 4.1.1.20). Catalysed by diaminopimelate decarboxylase: lysA-1 (DSCA_40070), lysA_1 (DSCA_59180), lysA_2 (DSCA_64080).
  D-Lysine => 6-Amino-2-oxohexanoate. D-Lysine + 2-Oxo acid <=> 6-Amino-2-oxohexanoate + D-Amino acid (R02851, EC 2.6.1.21). Catalysed by D-alanine transaminase: DSCA_60430.

[Compounds on the reference map, across all species]
Pyruvate; L-Glutamate; 2-Oxoglutarate; Oxaloacetate; Glycine; L-Alanine; L-Lysine; L-Aspartate; L-Arginine; L-Glutamine; L-Serine; L-Methionine; L-Ornithine; L-Phenylalanine; Acetaldehyde; L-Cysteine; D-Alanine; Putrescine; L-Histidine; L-Proline; Phenylpyruvate; L-Threonine; D-Glutamate; D-Aspartate; 5-Aminopentanoate; 2,5-Dioxopentanoate; D-Ornithine; N-Acetyl-L-glutamate; LL-2,6-Diaminoheptanedioate; meso-2,6-Diaminoheptanedioate; UDP-N-acetylmuramoyl-L-alanyl-D-glutamate; D-Lysine; D-Serine; D-Proline; D-Arginine; D-Cysteine; D-Glutamine; D-Threonine; D-Methionine; D-Alanyl-D-alanine; 5-Amino-2-oxopentanoic acid; Hydroxyproline; 4-Methylthio-2-oxobutanoic acid; Bacitracin; Cadaverine; D-Lombricine; 5-Oxo-D-proline; D-Phenylalanine; N-Phospho-D-lombricine; 6-Amino-2-oxohexanoate; 2-Amino-4-oxopentanoic acid; cis-4-Hydroxy-D-proline; 1-Pyrroline-2-carboxylate; 5-Guanidino-2-oxopentanoate; 5-D-Glutamyl-D-glutamyl-peptide; (2R,4S)-2,4-Diaminopentanoate; O-D-Alanyl-poly(ribitol phosphate); 1-Pyrroline-4-hydroxy-2-carboxylate; D-Alanyl-alanyl-poly(glycerolphosphate); (2R,5S)-2,5-Diaminohexanoate; N-Acetyl-D-phenylalanine; 2-Amino-5-oxohexanoate; Linatine; 2-Oxo-4-hydroxy-5-aminovalerate; Pyrrole-2-carboxylate; D-Histidine; Staphylopine; (2S)-2-Amino-4-{[(1R)-1-carboxy-2-(1H-imidazol-4-yl)ethyl]amino}butanoate; N-Acetyl-D-glutamate

[Related pathways]
  Glycolysis / Gluconeogenesis; Citrate cycle (TCA cycle); Alanine, aspartate and glutamate metabolism; Glycine, serine and threonine metabolism; Cysteine and methionine metabolism; Lysine biosynthesis; Lysine degradation; Arginine and proline metabolism; Histidine metabolism; Phenylalanine metabolism; Peptidoglycan biosynthesis; Pyruvate metabolism
